Ethanolamine degradation in Kosakonia oryzendophytica

Class: Amine and polyamine degradation. Proteins placed by automatic annotation (unreviewed entries).

Member: ethanolamine ammonia-lyase (EC 4.3.1.7). Genes: eutC (GA0061071_103282, A0A1C4AS11), eutB (GA0061071_103281, A0A1C4AS79)
  ethanolamine = acetaldehyde + NH4(+) [RHEA:15313]
